Ribosome - Trichoplax adhaerens (placozoan)
KEGG pathway tad03010
Organism: Trichoplax adhaerens (placozoan) (Eukaryotes > Animals > other Eumetazoa > Placozoans)
Derived from the reference map by orthology, which does not show that the pathway is active here.
Class: Genetic Information Processing > Translation

[Genes]
- rns (TradoM_r03): small subunit ribosomal RNA [K01979]
- rnl (TradoM_r02): large subunit ribosomal RNA [K01982]
- rnl (TradoM_r01): large subunit ribosomal RNA [K26192]
- TRIADDRAFT_49917: expressed hypothetical protein [K02998]
- TRIADDRAFT_37229: expressed hypothetical protein [K02981]
- TRIADDRAFT_38207: ribosomal protein S3e [K02985]
- TRIADDRAFT_36460: expressed hypothetical protein [K02984]
- TRIADDRAFT_37748: hypothetical protein [K02987]
- TRIADDRAFT_37197: 40S ribosomal protein S5 [K02989]
- TRIADDRAFT_63768: expressed hypothetical protein [K02991]
- TRIADDRAFT_63335: expressed hypothetical protein [K02993]
- TRIADDRAFT_32098: expressed hypothetical protein [K02995]
- TRIADDRAFT_35517: S9 ribosomal protein [K02997]
- TRIADDRAFT_36386: expressed hypothetical protein [K02947]
- TRIADDRAFT_38115: expressed hypothetical protein [K02949]
- TRIADDRAFT_36212: expressed hypothetical protein [K02951]
- TRIADDRAFT_36727: 40S ribosomal protein S13 [K02953]
- TRIADDRAFT_36348: hypothetical protein [K02955]
- TRIADDRAFT_35692: expressed hypothetical protein [K02958]
- TRIADDRAFT_36840: hypothetical protein [K02957]
- TRIADDRAFT_35244: hypothetical protein [K02960]
- TRIADDRAFT_37356: expressed hypothetical protein [K02962]
- TRIADDRAFT_35456: ribosomal protein S18 [K02964]
- TRIADDRAFT_38108: expressed hypothetical protein [K02966]
- TRIADDRAFT_63082: 40S ribosomal protein S23 [K02973]
- TRIADDRAFT_63155: expressed hypothetical protein [K02974]
- TRIADDRAFT_35174: expressed hypothetical protein [K02975]
- TRIADDRAFT_37138: expressed hypothetical protein [K02976]
- TRIADDRAFT_37472: hypothetical protein [K02978]
- TRIADDRAFT_35406: expressed hypothetical protein [K02977]
- TRIADDRAFT_36841: expressed hypothetical protein [K02980]
- TRIADDRAFT_63138: expressed hypothetical protein [K02983]
- TRIADDRAFT_37621: expressed hypothetical protein [K14753]
- TRIADDRAFT_21033: hypothetical protein [K02967]
- TRIADDRAFT_59764: hypothetical protein [K02988]
- TRIADDRAFT_56309: hypothetical protein [K02990]
- TRIADDRAFT_53618: hypothetical protein [K02992]
- TRIADDRAFT_56526: hypothetical protein [K02996]
- TRIADDRAFT_57137: hypothetical protein [K02946]
- TRIADDRAFT_54565: hypothetical protein [K02948]
- TRIADDRAFT_33423: hypothetical protein [K02950]
- TRIADDRAFT_26263: hypothetical protein [K02954]
- TRIADDRAFT_34345: hypothetical protein [K02954]
- TRIADDRAFT_57003: hypothetical protein [K02956]
- TRIADDRAFT_35144: hypothetical protein [K02959]
- TRIADDRAFT_53518: hypothetical protein [K02959]
- TRIADDRAFT_53948: hypothetical protein [K02963]
- TRIADDRAFT_58497: hypothetical protein [K02963]
- TRIADDRAFT_34772: hypothetical protein [K02965]
- TRIADDRAFT_25208: hypothetical protein [K02970]
- TRIADDRAFT_60057: hypothetical protein [K16174]
- TRIADDRAFT_15952: hypothetical protein [K17401]
- TRIADDRAFT_52685: hypothetical protein [K17402]
- TRIADDRAFT_27023: hypothetical protein [K17403]
- TRIADDRAFT_24239: hypothetical protein [K17404]
- TRIADDRAFT_55285: hypothetical protein [K17404]
- TRIADDRAFT_58506: hypothetical protein [K17405]
- TRIADDRAFT_31987: hypothetical protein [K17407]
- TRIADDRAFT_54798: hypothetical protein [K17408]
- TRIADDRAFT_63642: expressed hypothetical protein [K17411]
- TRIADDRAFT_60507: hypothetical protein [K17412]
- TRIADDRAFT_31814: hypothetical protein [K17413]
- TRIADDRAFT_62326: hypothetical protein [K27290]
- TRIADDRAFT_63703: expressed hypothetical protein [K02925]
- TRIADDRAFT_63312: expressed hypothetical protein [K02930]
- TRIADDRAFT_37180: expressed hypothetical protein [K02932]
- TRIADDRAFT_37142: expressed hypothetical protein [K02934]
- TRIADDRAFT_36785: expressed hypothetical protein [K02937]
- TRIADDRAFT_37190: expressed hypothetical protein [K02936]
- TRIADDRAFT_36990: expressed hypothetical protein [K02938]
- TRIADDRAFT_63412: expressed hypothetical protein [K02940]
- TRIADDRAFT_63086: hypothetical protein [K02866]
- TRIADDRAFT_63100: expressed hypothetical protein [K02865]
- TRIADDRAFT_33922: ribosomal protein L11 [K02868]
- TRIADDRAFT_63074: expressed hypothetical protein [K02870]
- TRIADDRAFT_37040: expressed hypothetical protein [K02873]
- TRIADDRAFT_36021: expressed hypothetical protein [K02872]
- TRIADDRAFT_37572: expressed hypothetical protein [K02875]
- TRIADDRAFT_63178: expressed hypothetical protein [K02877]
- TRIADDRAFT_37007: expressed hypothetical protein [K02880]
- TRIADDRAFT_52962: expressed hypothetical protein [K02883]
- TRIADDRAFT_63193: expressed hypothetical protein [K02882]
- TRIADDRAFT_64417: expressed hypothetical protein [K02885]
- TRIADDRAFT_37276: expressed hypothetical protein [K02889]
- TRIADDRAFT_8958: hypothetical protein [K02889]
- TRIADDRAFT_18459: expressed hypothetical protein [K02891]
- TRIADDRAFT_21629: hypothetical protein [K02894]
- TRIADDRAFT_36440: expressed hypothetical protein [K02893]
- TRIADDRAFT_54477: hypothetical protein [K02896]
- TRIADDRAFT_63955: expressed hypothetical protein [K02896]
- TRIADDRAFT_63355: expressed hypothetical protein [K02898]
- TRIADDRAFT_63098: expressed hypothetical protein [K02901]
- TRIADDRAFT_35260: L27a [K02900]
- TRIADDRAFT_63092: expressed hypothetical protein [K02903]
- TRIADDRAFT_38495: expressed hypothetical protein [K02905]
- TRIADDRAFT_64110: expressed hypothetical protein [K02908]
- TRIADDRAFT_63137: expressed hypothetical protein [K02910]
- TRIADDRAFT_36930: expressed hypothetical protein [K02912]
- TRIADDRAFT_63108: expressed hypothetical protein [K02915]
- TRIADDRAFT_35487: expressed hypothetical protein [K02918]
- TRIADDRAFT_35944: expressed hypothetical protein [K02917]
- TRIADDRAFT_37369: expressed hypothetical protein [K02920]
- TRIADDRAFT_35714: expressed hypothetical protein [K02921]
- TRIADDRAFT_63143: expressed hypothetical protein [K02923]
- TRIADDRAFT_26711: expressed hypothetical protein [K02924]
- TRIADDRAFT_33247: hypothetical protein [K02927]
- TRIADDRAFT_33280: expressed hypothetical protein [K02927]
- TRIADDRAFT_35694: ribosomal protein L44 [K02929]
- TRIADDRAFT_63360: expressed hypothetical protein [K02941]
- TRIADDRAFT_63121: expressed hypothetical protein [K02942]
- TRIADDRAFT_37976: expressed hypothetical protein [K02943]
- TRIADDRAFT_55847: hypothetical protein [K02863]
- TRIADDRAFT_26453: hypothetical protein [K02886]
- TRIADDRAFT_3973: hypothetical protein [K02906]
- TRIADDRAFT_27010: hypothetical protein [K02926]
- TRIADDRAFT_54455: hypothetical protein [K02864]
- TRIADDRAFT_32221: hypothetical protein [K02867]
- TRIADDRAFT_20666: hypothetical protein [K02935]
- TRIADDRAFT_58258: hypothetical protein [K02871]
- TRIADDRAFT_21981: hypothetical protein [K02876]
- TRIADDRAFT_7208: hypothetical protein [K02879]
- TRIADDRAFT_59040: hypothetical protein [K02881]
- TRIADDRAFT_56974: hypothetical protein [K02884]
- TRIADDRAFT_57742: hypothetical protein [K02887]
- TRIADDRAFT_54812: hypothetical protein [K02888]
- TRIADDRAFT_64369: expressed hypothetical protein [K02890]
- TRIADDRAFT_54353: hypothetical protein [K02895]
- TRIADDRAFT_60082: hypothetical protein [K02899]
- TRIADDRAFT_61404: hypothetical protein [K02902]
- TRIADDRAFT_56333: hypothetical protein [K02907]
- TRIADDRAFT_21362: hypothetical protein [K02919]
- TRIADDRAFT_14574: hypothetical protein [K17418]
- TRIADDRAFT_55510: hypothetical protein [K17419]
- TRIADDRAFT_57036: hypothetical protein [K17421]
- TRIADDRAFT_56002: hypothetical protein [K17422]
- TRIADDRAFT_58627: hypothetical protein [K17424]
- TRIADDRAFT_54015: hypothetical protein [K17425; EC 3.1.26.-]
- TRIADDRAFT_53791: hypothetical protein [K17426]
- TRIADDRAFT_55493: hypothetical protein [K17427]
- TRIADDRAFT_57420: hypothetical protein [K17428]
- TRIADDRAFT_59778: hypothetical protein [K17430]
- TRIADDRAFT_60330: hypothetical protein [K17435]
- TRIADDRAFT_54016: hypothetical protein [K29076]
- TRIADDRAFT_17765: hypothetical protein [K15033; EC 3.1.1.29]
